Protein biosynthesis > ribosome biogenesis > large ribosomal subunit (LSU) > LSU proteome > component RPL13
Allium sativum, MapMan bin assignment (PLAZA 5.0)

Identifier: 17.1.2.1.13
Parent bin: Protein biosynthesis > ribosome biogenesis > large ribosomal subunit (LSU) > LSU proteome

Genes assigned to this bin (5):
- Asa0G01609
- Asa3G03035
- Asa5G04638
- Asa6G00054
- Asa8G01573
